GMP biosynthesis via salvage pathway in Streptococcus gordonii str. Challis substr. CH1

Class: Purine metabolism. Proteins placed by automatic annotation (unreviewed entries).

Sub-pathway: GMP from guanine
Step 1 of 1: hypoxanthine phosphoribosyltransferase (EC 2.4.2.8). Genes: hpt (SGO_2134, A8AZZ9)
  GMP + diphosphate = guanine + 5-phospho-alpha-D-ribose 1-diphosphate [RHEA:25424]
  IMP + diphosphate = hypoxanthine + 5-phospho-alpha-D-ribose 1-diphosphate [RHEA:17973]
